# Homologous recombination - Candidatus Phytoplasma asteris
KEGG pathway pase03440
Organism: Candidatus Phytoplasma asteris (Prokaryotes > Bacteria > Mycoplasmatota > Phytoplasma)
The steps and any description are KEGG's general ones. This genome's genes are matched to them by orthology.
Only part of this genome's gene assignments is listed here.
Class: Genetic Information Processing > Replication and repair

## Genes
  QN326_02020: replicative DNA helicase DnaB-like protein [K02314; EC 5.6.2.3]
  QN326_00140: single-stranded DNA-binding protein [K03111]
  QN326_07140: ATP-dependent DNA helicase [K03657; EC 5.6.2.4]
